Organism: Helianthus annuus
Source: MapMan bin assignment (PLAZA 5.0)

Genes assigned to this bin (2):
- HanXRQChr08g0221521
- HanXRQChr14g0460121

MapMan bin: Redox homeostasis > enzymatic reactive oxygen scavenging > superoxide dismutase activities > manganese superoxide dismutase (MSD)
Identifier: 10.2.1.2
Parent bin: Redox homeostasis > enzymatic reactive oxygen scavenging > superoxide dismutase activities
